EMBL GEMs Desulfurivibrio alkaliphilus AHT 2, a genome-scale metabolic model of Desulfurivibrio alkaliphilus AHT 2: subsystems with one or two reactions
The model file names no subsystems; reactions are grouped by the subsystem or pathway that their identifiers have in BiGG, VMH, KEGG or MetaCyc, so a group may be only a fragment of its pathway.

Aminosugars metabolism
1. Phosphoacetylglucosamine mutase, EC 5.4.2.3
   N-Acetyl-D-glucosamine 6-phosphate <=> N-Acetyl-D-glucosamine 1-phosphate  (cytosol)

Carbohydrate Metabolism
1. Acetolactate decarboxylase, EC 4.1.1.5
   (S)-2-Acetolactate + H+ => CO2 + R Acetoin  (cytosol)

Fatty Acid Degradation
1. Acyl-CoA dehydrogenase (butanoyl-CoA), EC 1.3.99.2
   Crotonoyl-CoA + H+ + NADH => Butanoyl-CoA + NAD+  (cytosol)
   Genes: WP_013163512.1
2. Acyl-CoA dehydrogenase (hexanoyl-CoA), EC 1.3.1.44
   H+ + Trans-Hex-2-enoyl-CoA + NADH => Hexanoyl-CoA (n-C6:0CoA) + NAD+  (cytosol)
   Genes: WP_013163512.1

Pyruvate Met
1. Acylphosphatase (2), EC 3.6.1.7
   Acetyl phosphate + H2O => Acetate + H+ + Phosphate  (cytosol)
   Genes: WP_083774413.1

Purine synthesis
1. Adenosine kinase
   Adenosine + GTP => AMP + GDP + H+  (cytosol)
   Genes: WP_013164254.1
2. Adenosine kinase
   Adenosine + DGTP => AMP + DGDP + H+  (cytosol)
   Genes: WP_013164254.1

Thiamine metabolism
1. 4 amino 5 hydroxymethyl 2 methylpyrimidine synthetase
   5-amino-1-(5-phospho-D-ribosyl)imidazole + 2 H+ => 4-Amino-5-hydroxymethyl-2-methylpyrimidine + Glycolaldehyde + Phosphate  (cytosol)

IMP Biosynthesis
1. Phosphoribosylaminoimidazole carboxylase, EC 4.1.1.21
   5-amino-1-(5-phospho-D-ribosyl)imidazole + CO2 <=> 5-amino-1-(5-phospho-D-ribosyl)imidazole-4-carboxylate + H+  (cytosol)
   Genes: WP_013163731.1 and WP_013163732.1

1 2 Propanediol Catabolism
1. Alcohol dehydrogenase Propanal, EC 1.1.1.202
   H+ + NADH + Propanal <=> NAD+ + 1-Propanol  (cytosol)

Tryptophan metabolism
1. Aldehyde dehydrogenase (indole-3-acetaldehyde, NAD), EC 1.2.1.3
   H2O + NAD+ + Indole 3 acetaldehyde => 2 H+ + NADH + Indole 3 acetate  (cytosol)
2. Tryptophan transaminase, EC 2.6.1.27
   2-Oxoglutarate + L-Tryptophan <=> L-Glutamate + Indolepyruvate  (cytosol)
   Genes: WP_013162343.1 or WP_013163874.1

Ubiquinone Biosynthesis
1. S-adenosylmethione:2-demthylmenaquinone methyltransferase (menaquinone 8)
   2-Demethylmenaquinone 8 + S-Adenosyl-L-methionine + H+ => S-Adenosyl-L-homocysteine + Menaquinol 8  (cytosol)
   Genes: WP_013162807.1

Respiratory chain
1. BC10 new
   2 H+ [cytosol] + 2 Ferricytochrome c-553 [cytosol] + Menaquinol 6 [cytosol] => 4 H+ [extracellular space] + Menaquinone 6 [cytosol] + 2 Ferrocytochrome c-553 [cytosol]
2. HYDA1
   2 H+ [cytosol] + H2 [extracellular space] + Menaquinone 6 [cytosol] => 2 H+ [extracellular space] + Menaquinol 6 [cytosol]
   Genes: WP_013163128.1 and WP_013163129.1 and WP_013163130.1 and WP_083774375.1

Glycine, serine and threonine metabolism
1. Betaine-aldehyde dehydrogenase, EC 1.2.1.8
   Betaine aldehyde + H2O + NAD+ => Glycine betaine + 2 H+ + NADH  (cytosol)

ROS Detoxification
1. CCP, EC 1.11.1.5
   2 H+ + Hydrogen peroxide + 2 Ferrocytochrome c-553 => 2 H2O + 2 Ferricytochrome c-553  (cytosol)
   Genes: WP_013164071.1

Other Amino Acid Metabolism
1. Choline dehydrogenase, EC 1.1.1.1
   Choline + NAD+ => Betaine aldehyde + H+ + NADH  (cytosol)
   Genes: WP_013163179.1

Other function
1. Choline dehydrogenase  FAD dependent, EC 1.1.99.1
   Choline + FAD => Betaine aldehyde + FADH2  (cytosol)
   Genes: WP_013163179.1

Pyrimidine metabolism
1. DCMP deaminase, EC 3.5.4.12
   DCMP + H+ + H2O <=> DUMP + Ammonium  (cytosol)
   Genes: WP_041719447.1
2. Nucleoside-triphosphatase (UTP), EC 3.6.1.5
   H2O + UTP => H+ + Phosphate + UDP  (cytosol)
   Genes: WP_013163483.1

Purine metabolism
1. Deoxyguanosine kinase, EC 2.7.1.113, 2.7.1.145, 2.7.1.74
   ATP + Deoxyguanosine => ADP + DGMP + H+  (cytosol)

Folate biosynthesis
1. Dihydroneopterin aldolase
   Dihydroneopterin => Glycolaldehyde + 2 Amino 4 hydroxy 6 hydroxymethyl 7 8 dihydropteridine  (cytosol)
2. Dihydropteroate synthase
   4-Aminobenzoate + 2 Amino 4 hydroxy 6 hydroxymethyl 7 8 dihydropteridine => Dihydropteroate + H2O  (cytosol)
   Genes: WP_013163137.1

Riboflavin metabolism
1. GTP cyclohydrolase II
   GTP + 3 H2O => Formate + 2 H+ + Diphosphate + 2 5 Diamino 6 hydroxy 4 5 phosphoribosylamino pyrimidine  (cytosol)
2. Diaminohydroxyphosphoribosylaminopyrimidine deaminase
   H+ + H2O + 2 5 Diamino 6 hydroxy 4 5 phosphoribosylamino pyrimidine => 5-Amino-6-(5'-phosphoribosylamino)uracil + Ammonium  (cytosol)
   Genes: WP_013163502.1

Aromatic Compounds Degradation, B Ketoadipate pathway
1. Dehydroshikimate dehydratase, EC 4.2.1.118
   3-Dehydroshikimate => H2O + 3,4-Dihydroxybenzoate  (cytosol)

Polyprenyl Metabolism
1. Decaprenyl synthase, EC 2.5.1.91
   Farnesyl diphosphate + 7 Isopentenyl diphosphate => 7 Diphosphate + All trans Decaprenyl diphosphate  (cytosol)
   Genes: WP_013163204.1
2. Undecaprenyl-diphosphate synthase
   Isopentenyl diphosphate + All trans Decaprenyl diphosphate => Diphosphate + Undecaprenyl diphosphate  (cytosol)
   Genes: WP_013163204.1

Fructose and mannose metabolism
1. D Fructose 1 phosphate D glyceraldehyde 3 phosphate lyase, EC 4.1.2.13
   D-Fructose 1-phosphate <=> Dihydroxyacetone phosphate + D-Glyceraldehyde  (cytosol)
2. Mannose 1 phosphate guanylyltransferase, EC 2.7.7.13
   GTP + H+ + D-Mannose 1-phosphate => GDP-D-mannose + Diphosphate  (cytosol)
   Genes: WP_013163091.1

Wood Ljungadhl Pathway
1. Formate Dehydrogenase(Ferredoxin dependent)
   CO2 + H+ + Ferredoxin (reduced form 4:2) => Formate + Ferredoxin (oxidized form 4:2)  (cytosol)
   Genes: WP_013163057.1 or WP_041719054.1
2. 5,10-methylenetetrahydrofolate reductase (Ferredoxin) Electron bifurcating
   H+ + 5,10-Methylenetetrahydrofolate + 2 NADH + Ferredoxin (oxidized form 4:2) <=> 5-Methyltetrahydrofolate + 2 NAD+ + Ferredoxin (reduced form 4:2)  (cytosol)
   Genes: WP_013163060.1 and WP_013163852.1

Galactose metabolism
1. Galactose 1 phosphate uridylyltransferase, EC 2.7.7.64
   Alpha-D-Galactose 1-phosphate + H+ + UTP <=> Diphosphate + UDPgalactose  (cytosol)
   Genes: WP_013163923.1

Glyoxylate and dicarboxylate metabolism
1. Glycolate oxidase, EC 1.1.3.15
   Glycolate + O2 => Glyoxylate + Hydrogen peroxide  (cytosol)
   Genes: WP_013164382.1

Calvin cycle/Pentose phosphate pathway
1. Glyoxalase I; Ni-dependent, EC 4.4.1.5
   (R)-S-Lactoylglutathione <=> Reduced glutathione + Methylglyoxal  (cytosol)

Hydrogen production
1. Bidirectional [NiFe] Hydrogenase, EC 1.12.1.5
   H2 + NADP+ => H+ + NADPH  (cytosol)
   Genes: WP_013163638.1 and WP_013163639.1 and WP_013163640.1 and WP_013163641.1 and WP_013163642.1

Channel-type facilitator
1. Potassium transport out via proton antiport
   Potassium [cytosol] + H+ [extracellular space] => H+ [cytosol] + Potassium [extracellular space]
   Genes: WP_013164125.1 or WP_013164693.1 or WP_013164695.1 or WP_013164697.1

Starch and sucrose metabolism
1. Alpha glucosidase, EC 3.2.1.20
   H2O + Maltose => 2 D-Glucose  (cytosol)
   Genes: WP_013163292.1

Photosynthesis
1. Mehler reaction, EC 1.6.3.2
   H+ + NADPH + 0.5 O2 => H2O + NADP+  (cytosol)
   Genes: WP_013163023.1

Biomass and maintenance functions
1. Nucleoside-triphosphatase (ATP), EC 3.6.4.9
   ATP + H2O => ADP + H+ + Phosphate  (cytosol)
   Genes: WP_013162303.1 or WP_013163136.1
2. ATP maintenance requirement, EC 3.6.1.15, 3.6.1.3, 3.6.1.5
   ATP + H2O => ADP + H+ + Phosphate  (cytosol)
   Genes: none (spontaneous)

Nitrite metabolism
1. NTRARz
   Nitrate + Reduced thioredoxin => H2O + Nitrite + Oxidized thioredoxin  (cytosol)
   Genes: WP_013164279.1

TCA cycle
1. Pyruvate carboxylase, EC 6.4.1.1
   ATP + Bicarbonate + Pyruvate => ADP + H+ + Oxaloacetate + Phosphate  (cytosol)
   Genes: WP_013163184.1

Central Metabolism
1. Pyruvate synthase
   CoA + Pyruvate + Ferredoxin (oxidized form 4:2) => Acetyl-CoA + CO2 + H+ + Ferredoxin (reduced form 4:2)  (cytosol)
   Genes: WP_013163140.1
2. Pyruvate,phosphate dikinase., EC 2.7.9.1
   ATP + Phosphate + Pyruvate => AMP + H+ + Phosphoenolpyruvate + Diphosphate  (cytosol)
   Genes: WP_013164284.1

Alternate Carbon source
1. Raffinose hydrolase, EC 3.2.1.26
   H2O + Raffinose => D-Fructose + Melibiose  (periplasm)

Pentose and glucuronate interconversions
1. Ribitol transport in via proton symporter
   H+ [extracellular space] + Ribitol [extracellular space] => H+ [cytosol] + Ribitol [cytosol]
2. Ribitol dehydrogenase, EC 1.1.1.56
   NAD+ + Ribitol <=> H+ + NADH + D-Ribulose  (cytosol)

Glycogen and sucrose metabolism
1. Sucrose phosphate synthase, EC 2.4.1.14
   D-Fructose 6-phosphate + UDPglucose => H+ + Sucrose 6-phosphate + UDP  (cytosol)
   Genes: WP_013163560.1
2. Sucrose-phosphate phosphatase, EC 3.1.3.24
   H2O + Sucrose 6-phosphate => Phosphate + Sucrose  (cytosol)
   Genes: WP_013163182.1 or WP_013163869.1

Alanine, aspartate and glutamate metabolism
1. Serine-pyruvate aminotransferase, EC 2.6.1.51
   Pyruvate + L-Serine <=> L-Alanine + Hydroxypyruvate  (cytosol)

Oxidoreduction of electron transfer metabolites
1. Succinyl-coA reductase (NADPH), EC 1.2.1.76
   H+ + NADPH + Succinyl-CoA <=> CoA + NADP+ + Succinic semialdehyde  (cytosol)

Sulfur Cysteine and methionine metabolism
1. Ferredoxin-sulfite reductase, EC 1.8.7.1
   8 H+ + Sulfite + 6 Reduced ferredoxin => 3 H2O + Hydrogen sulfide + 6 Oxidized ferredoxin  (cytosol)

Cofactor and Prosthetic Group Metabolism
1. Hydrogen peroxide reductase (thioredoxin), EC 1.11.1.16
   Hydrogen peroxide + Reduced thioredoxin => 2 H2O + Oxidized thioredoxin  (cytosol)
   Genes: WP_013163159.1 and WP_013163858.1

Aromatic Compounds Degradation, Toluene Pathway
1. Toluene monooxygenase  pWW0, EC 1.14.13, 1.14.13.
   H+ + NADH + O2 + Toluene => H2O + NAD+ + Benzyl alcohol  (cytosol)